# Burkholderia oklahomensis EO147

Carbohydrate-active enzymes of this genome, by CAZy family (locus or protein name [GenBank protein]).
Taxonomy ID: 441163
Lineage: cellular organisms; Bacteria; Pseudomonadati; Pseudomonadota; Betaproteobacteria; Burkholderiales; Burkholderiaceae; Burkholderia; pseudomallei group; Burkholderia oklahomensis
Glycoside Hydrolases (GH) in 33 proteins; GlycosylTransferases (GT) in 71 proteins; Carbohydrate Esterases (CE) in 4 proteins; Auxiliary Activitys (AA) in 3 proteins; Carbohydrate-Binding Modules (CBM) in 10 proteins

GH2
  WG70_29140 [AOI43545.1]
GH3
  WG70_24695 [AOI42758.1]
  WG70_03595 [AOI38796.1]
  WG70_19055 [AOI41770.1]
GH8
  WG70_04375 [AOI40541.1]
GH15
  WG70_26650 [AOI43099.1]
GH15+CBM20
  WG70_00795 [AOI38301.1]
GH18+CBM5+CBM5
  WG70_22905 [AOI42441.1]
GH20
  WG70_29535 [AOI43613.1]
GH23
  WG70_05850 [AOI39188.1]
  WG70_17945 [AOI41573.1]
  WG70_30825 [AOI43849.1]
GH23+CBM50+CBM50
  WG70_25360 [AOI44228.1]
GH24
  WG70_23580 [AOI42561.1]
GH27+CBM51
  WG70_27430 (fragment) [AOI43237.1]
GH32
  WG70_09670 [AOI39858.1]
GH37
  WG70_09105 [AOI39763.1]
GH39
  WG70_01615 [AOI40488.1]
  WG70_24405 [AOI42701.1]
GH65
  WG70_24705 (fragment) [AOI42760.1]
GH68
  WG70_09665 [AOI39857.1]
GH73
  WG70_00485 [AOI38246.1]
  WG70_30660 (FlgJ) [AOI43818.1]
GH92
  WG70_00860 [AOI38313.1]
GH102
  WG70_15710 [AOI44060.1]
GH103
  WG70_18600 [AOI41690.1]
GH176
  WG70_09215 [AOI39779.1]
GHnc
  WG70_13525 [AOI40787.1]
  WG70_03755 [AOI38824.1]
  WG70_14445 [AOI40950.1]
  WG70_21400 [AOI42176.1]
GT1
  WG70_09695 [AOI40645.1]
  WG70_05175 [AOI39069.1]
GT2
  WG70_26565 [AOI43084.1]
  WG70_21605 [AOI42216.1]
  WG70_17585 [AOI41510.1]
  WG70_12250 [AOI40312.1]
  WG70_20260 [AOI41977.1]
  WG70_10410 [AOI39990.1]
  WG70_10390 [AOI39986.1]
  WG70_12125 [AOI40290.1]
  WG70_25575 [AOI42908.1]
  WG70_08705 [AOI39694.1]
  WG70_17635 [AOI41519.1]
  WG70_02445 [AOI38593.1]
  WG70_01415 [AOI38411.1]
  WG70_17600 [AOI41513.1]
  WG70_17590 [AOI41511.1]
  WG70_04400 [AOI38930.1]
GT2+GT2
  WG70_17595 [AOI41512.1]
GT2+GT25
  WG70_00335 [AOI38220.1]
GT4
  WG70_16925 [AOI41387.1]
  WG70_08250 [AOI39619.1]
  WG70_16960 [AOI41394.1]
  WG70_17090 [AOI41416.1]
  WG70_02465 [AOI38596.1]
  WG70_21445 [AOI42185.1]
  WG70_16945 [AOI41391.1]
  WG70_26590 [AOI43089.1]
  WG70_26290 [AOI43036.1]
  WG70_29095 [AOI43536.1]
  WG70_17630 [AOI41518.1]
  WG70_29175 [AOI43551.1]
  WG70_02460 [AOI38595.1]
  WG70_16965 [AOI41395.1]
  WG70_29160 [AOI43549.1]
  WG70_14255 [AOI40915.1]
  WG70_19165 [AOI41787.1]
  WG70_26575 [AOI43086.1]
GT4+GT4
  WG70_03305 [AOI38746.1]
GT9
  WG70_10405 [AOI39989.1]
  WG70_17650 [AOI41520.1]
  WG70_28390 [AOI43403.1]
  WG70_18190 [AOI41617.1]
  WG70_26570 [AOI43085.1]
GT19
  WG70_20660 [AOI42048.1]
GT20
  WG70_26930 [AOI43149.1]
  WG70_19155 [AOI41785.1]
GT21
  WG70_19210 [AOI41793.1]
  WG70_30580 [AOI43803.1]
GT28
  WG70_15845 [AOI41192.1]
GT30
  WG70_17660 [AOI41522.1]
GT32
  WG70_20875 [AOI42087.1]
GT51
  WG70_14955 [AOI41038.1]
  WG70_07895 [AOI39558.1]
  WG70_16110 [AOI41241.1]
  WG70_12710 [AOI40393.1]
  WG70_05800 [AOI39178.1]
  WG70_11660 [AOI40677.1]
  WG70_21040 [AOI44149.1]
GT83
  WG70_21620 [AOI42219.1]
GT84+GH189+GH94
  WG70_04555 [AOI38959.1]
GT104
  WG70_19070 [AOI41773.1]
GT107+GT107
  WG70_16920 [AOI41386.1]
GT112
  WG70_03905 [AOI38847.1]
GT119
  WG70_15840 [AOI41191.1]
  WG70_31285 [AOI43934.1]
GT121
  WG70_26580 [AOI43087.1]
GTnc
  WG70_02450 [AOI38594.1]
  WG70_17085 [AOI41415.1]
  WG70_10400 (fragment) [AOI39988.1]
CE4
  WG70_20965 [AOI42104.1]
CE9
  WG70_29555 [AOI43617.1]
CE11
  WG70_15880 [AOI41199.1]
  WG70_17005 [AOI41402.1]
AA10
  WG70_14140 [AOI40892.1]
  WG70_09915 [AOI39900.1]
CBM13+CBM13+AA5
  WG70_04045 [AOI38868.1]
CBM50
  WG70_03000 [AOI38690.1]
  WG70_25195 [AOI42842.1]
  WG70_07275 [AOI39444.1]
  WG70_21470 [AOI42190.1]
  WG70_21805 [AOI42249.1]